A KEGG organism pathway
Organism: Lactobacillus amylovorus 30SC (Prokaryotes > Bacteria > Bacilli > Lactobacillus)
Projected from a reference pathway through KEGG orthologs, so not all of it need apply to this organism.

## Reaction sequence 1
1) L-Serine => O-Acetyl-L-serine. L-Serine + Acetyl-CoA <=> O-Acetyl-L-serine + CoA (R00586, EC 2.3.1.30). Catalysed by serine O-acetyltransferase: LAC30SC_06930.
2) O-Acetyl-L-serine + Hydrogen sulfide => L-Cysteine. O-Acetyl-L-serine + Hydrogen sulfide <=> L-Cysteine + Acetate (R00897, EC 2.5.1.47). Catalysed by cysteine synthase: LAC30SC_06935.

## Further reactions
  3'-Phosphoadenylyl sulfate => Adenylyl sulfate. 3'-Phosphoadenylyl sulfate + H2O <=> Adenylyl sulfate + Orthophosphate (R00508, EC 3.1.3.7). Catalysed by bifunctional oligoribonuclease and PAP phosphatase NrnA: LAC30SC_02110.

This pathway is Sulfur metabolism - Lactobacillus amylovorus 30SC.
KEGG pathway lai00920
Class: Metabolism > Energy metabolism

Sulfur is an essential element for life and the metabolism of organic sulfur compounds plays an important role in the global sulfur cycle. Sulfur occurs in various oxidation states ranging from +6 in sulfate to -2 in sulfide (H2S). Sulfate reduction can occur in both an energy consuming assimilatory pathway and an energy producing dissimilatory pathway. The assimilatory pathway, which is found in a wide range of organisms, produces reduced sulfur compounds for the biosynthesis of S-containing amino acids and does not lead to direct excretion of sulfide. In the dissimilatory pathway, which is restricted to obligatory anaerobic bacterial and archaeal lineages, sulfate (or sulfur) is the terminal electron acceptor of the respiratory chain producing large quantities of inorganic sulfide. Both pathways start from the activation of sulfate by reaction with ATP to form adenylyl sulfate (APS). In the assimilatory pathway APS is converted to 3'-phosphoadenylyl sulfate (PAPS) and then reduced to sulfite, and sulfite is further reduced to sulfide by the assimilatory sulfite reductase. In the dissimilatory pathway APS is directly reduced to sulfite, and sulfite is further reduced to sulfide by the dissimilatory sulfite reductase. The capacity for oxidation of sulfur is quite widespread among bacteria and archaea, comprising phototrophs and chemolithoautotrophs. The SOX (sulfur-oxidation) system is a well-known sulfur oxidation pathway and is found in both photosynthetic and non-photosynthetic sulfur-oxidizing bacteria. Green sulfur bacteria and purple sulfur bacteria carry out anoxygenic photosynthesis with reduced sulfur compounds such as sulfide and elemental sulfur, as well as thiosulfate (in some species with the SOX system), as the electron donor for photoautotrophic growth. In some chemolithoautotrophic sulfur oxidizers (such as Thiobacillus denitrificans), it has been suggested that dissimilatory sulfur reduction enzymes operate in the reverse direction, forming a sulfur oxidation pathway from sulfite to APS and then to sulfate.

## Modules complete in this genome
  Cysteine biosynthesis, serine => cysteine (M00021)
